Pathway: MAPK signaling pathway - fly - Dipodomys spectabilis (banner-tailed kangaroo rat)
KEGG pathway dsp04013
Organism: Dipodomys spectabilis (banner-tailed kangaroo rat) (Eukaryotes > Animals > Mammals > Rodents)
Projected from a reference pathway through KEGG orthologs, so not all of it need apply to this organism.
Class: Environmental Information Processing > Signal transduction

Interactions and regulation (reference wiring, genes placed by orthology)
* Egfr activates Shc1.
* Shc1 activates Sos1/Sos2.
* Sos1/Sos2 activates Kras.
* Kras activates Braf.
* Braf binds Ywhaz/Ywhaq/Ywhab.
* Braf phosphorylates Map2k1.
* Map2k1 phosphorylates Mapk1/Mapk3.
* Mapk1/Mapk3 inhibits Cic, Tle4 group (Tle4, Tle1, Tle6, Tle2, Tle3, Tle7) and Etv6 by phosphorylation.
* Mapk1/Mapk3 phosphorylates Ets1.
* Ets1 induces expression of Prox1.
* Tle4 group represses expression of Nr2e1.
* Cic represses expression of Nr2e1.
* Etv6 represses expression of Prox1.
* Rasa1 inhibits Kras.
* Ros1 activates Grb2 and Ptpn11.
* Grb2 activates Sos1/Sos2.
* Ptpn11 activates Grb2.
* Spry2 inhibits Grb2.
* Spry2 activates Rasa3.
* Rasa3 inhibits Kras.
* Ppp2ca group (Ppp2ca, Ppp2cb, 122106294 [PPP2C], 122106295 [PPP2C]) dephosphorylates Ksr2 and Braf.
* Ksr2 binds Ywhaz/Ywhaq/Ywhab.
* Cnksr2 activates Braf.
* Cnksr2 binds Samd10/Samd12.
* Ipo7 activates Mapk1/Mapk3.
* Xpo1 inhibits Etv6.
* Siah1 binds Tbl1xr1.
* Siah1 activates Ube2d2 group (Ube2d2, Ube2d1, Ube2d3, Ube2d4, 122096800 [UBE2D], 122113952 [UBE2D], 122114499 [UBE2D], 122121068 [UBE2D]).
* Frk phosphorylates Dok2.
* Src phosphorylates Dok2.
* Tec phosphorylates Dok2.
* Rreb1 inhibits Jun.
* Jun induces expression of Bmp4, Pfn2 group (Pfn2, Pfn3, Pfn1, Pfn4) and Dusp10.
* Dusp10 inhibits Mapk10/Mapk9/Mapk8 by dephosphorylation.
* Mapk10/Mapk9/Mapk8 phosphorylates Jun.
* Mapk10/Mapk9/Mapk8 inhibits Etv6 by phosphorylation.
* Etv6 represses expression of Bmp4, Pfn2 group and Dusp10.
* Rac1 activates Tnik and Map3k9.
* Tnik phosphorylates Map3k9 and Map3k7.
* Tnik binds Traf6.
* Traf6 binds Map3k7.
* Map3k7 phosphorylates Map2k7 and Map2k4.
* Map2k4 phosphorylates Mapk10/Mapk9/Mapk8.
* Map2k7 phosphorylates Mapk10/Mapk9/Mapk8.
* Map3k9 phosphorylates Map2k7.
* Ppm1b inhibits Map3k9 and Map3k7 by dephosphorylation.
* Strn/Strn3/Strn4 binds Mapk10/Mapk9/Mapk8, Map2k7 and Jun.
* Cyld activates Traf6.
* Tab2 binds Traf6 and Map3k7.
* Map3k4 phosphorylates Map2k3.
* Map2k3 phosphorylates Mapk13/Mapk14/Mapk12.
* Mapk13/Mapk14/Mapk12 phosphorylates Atf2 and Mef2a.
* Mapk13/Mapk14/Mapk12 indirectly induces expression of Tbx2.
* Atf2 induces expression of Duox2/Duox1.
* Mef2a induces expression of Sod2.
* Map3k5 phosphorylates Map2k3.
* Map3k7 phosphorylates Map2k3.
* Map3k9 phosphorylates Map2k3.
* Bmp4 activates Bmpr1b.
* Bmpr1b acts indirectly on Mapk13/Mapk14/Mapk12.

Genes
* Ets1 (122104225): protein C-ets-1 isoform X1 [K02678]
* Sos1 (122104519): son of sevenless homolog 1 isoform X1 [K03099]
* Sos2 (122106484): son of sevenless homolog 2 [K03099]
* Traf6 (122117775): TNF receptor-associated factor 6 isoform X1 [K03175; EC 2.3.2.27]
* Etv6 (122127024): transcription factor ETV6 [K03211]
* Rasa1 (122117115): ras GTPase-activating protein 1 isoform X1 [K04352]
* Egfr (122112209): epidermal growth factor receptor isoform X1 [K04361; EC 2.7.10.1]
* Grb2 (122128376): growth factor receptor-bound protein 2 isoform X1 [K04364]
* Braf (122105936): serine/threonine-protein kinase B-raf isoform X1 [K04365; EC 2.7.11.1]
* Map2k1 (122114391): dual specificity mitogen-activated protein kinase kinase 1 isoform X1 [K04368; EC 2.7.12.2]
* Mapk1 (122095844): mitogen-activated protein kinase 1 [K04371; EC 2.7.11.24]
* Mapk3 (122096287): mitogen-activated protein kinase 3 [K04371; EC 2.7.11.24]
* 122106294: serine/threonine-protein phosphatase 2A catalytic subunit beta isoform-like [K04382; EC 3.1.3.16]
* 122106295: serine/threonine-protein phosphatase 2A catalytic subunit beta isoform-like [K04382; EC 3.1.3.16]
* Ppp2ca (122115382): serine/threonine-protein phosphatase 2A catalytic subunit alpha isoform [K04382; EC 3.1.3.16]
* Ppp2cb (122126971): serine/threonine-protein phosphatase 2A catalytic subunit beta isoform [K04382; EC 3.1.3.16]
* Rac1 (122113510): ras-related C3 botulinum toxin substrate 1 isoform X1 [K04392]
* Tab2 (122102982): TGF-beta-activated kinase 1 and MAP3K7-binding protein 2 [K04404]
* Map3k9 (122118824): mitogen-activated protein kinase kinase kinase 9 [K04417; EC 2.7.11.25]
* Map3k5 (122126135): mitogen-activated protein kinase kinase kinase 5 [K04426; EC 2.7.11.25]
* Map3k7 (122107728): mitogen-activated protein kinase kinase kinase 7 isoform X1 [K04427; EC 2.7.11.25]
* Map3k4 (122116096): mitogen-activated protein kinase kinase kinase 4 isoform X1 [K04428; EC 2.7.11.25]
* Map2k4 (122119529): dual specificity mitogen-activated protein kinase kinase 4 isoform X1 [K04430; EC 2.7.12.2]
* Map2k7 (122119668): dual specificity mitogen-activated protein kinase kinase 7 isoform X1 [K04431; EC 2.7.12.2]
* Map2k3 (122103259): dual specificity mitogen-activated protein kinase kinase 3 [K04432; EC 2.7.12.2]
* Mapk10 (122097824): mitogen-activated protein kinase 10 isoform X1 [K04440; EC 2.7.11.24]
* Mapk9 (122115378): mitogen-activated protein kinase 9 isoform X1 [K04440; EC 2.7.11.24]
* Mapk8 (122116492): mitogen-activated protein kinase 8 isoform X1 [K04440; EC 2.7.11.24]
* Mapk13 (122111502): mitogen-activated protein kinase 13 [K04441; EC 2.7.11.24]
* Mapk14 (122111503): mitogen-activated protein kinase 14 isoform X1 [K04441; EC 2.7.11.24]
* Mapk12 (122123649): mitogen-activated protein kinase 12 isoform X1 [K04441; EC 2.7.11.24]
* Jun (122108943): transcription factor AP-1 [K04448]
* Atf2 (122120051): LOW QUALITY PROTEIN: cyclic AMP-dependent transcription factor ATF-2 [K04450]
* Ppm1b (122104505): protein phosphatase 1B isoform X1 [K04461; EC 3.1.3.16]
* Tle4 (122095104): transducin-like enhancer protein 4 isoform X1 [K04497]
* Tle1 (122095111): transducin-like enhancer protein 1 isoform X1 [K04497]
* Tle6 (122099314): transducin-like enhancer protein 6 isoform X1 [K04497]
* Tle2 (122099325): LOW QUALITY PROTEIN: transducin-like enhancer protein 2 [K04497]
* Tle3 (122122931): transducin-like enhancer protein 3 isoform X1 [K04497]
* Tle7 (122126060): LOW QUALITY PROTEIN: transducin-like enhancer protein 7 [K04497]
* Siah1 (122119381): E3 ubiquitin-protein ligase SIAH1 [K04506; EC 2.3.2.27]
* Tbl1xr1 (122107282): F-box-like/WD repeat-containing protein TBL1XR1 [K04508]
* Sod2 (122116093): superoxide dismutase [Mn], mitochondrial isoform X1 [K04564; EC 1.15.1.1]
* Bmp4 (122110043): bone morphogenetic protein 4 isoform X1 [K04662]
* Ros1 (122113122): proto-oncogene tyrosine-protein kinase ROS isoform X1 [K05088; EC 2.7.10.1]
* Src (122120491): proto-oncogene tyrosine-protein kinase Src [K05704; EC 2.7.10.2]
* Pfn2 (122095210): profilin-2 isoform X1 [K05759]
* Pfn3 (122096536): profilin-3 [K05759]
* Pfn1 (122108580): profilin-1 [K05759]
* Pfn4 (122122510): profilin-4 [K05759]
* Shc1 (122109169): SHC-transforming protein 1 isoform X1 [K06279]
* 122096800: ubiquitin-conjugating enzyme E2 D3-like [K06689; EC 2.3.2.23]
* 122113952: ubiquitin-conjugating enzyme E2 D2-like [K06689; EC 2.3.2.23]
* 122114499: ubiquitin-conjugating enzyme E2 D3-like [K06689; EC 2.3.2.23]
* Ube2d2 (122118143): ubiquitin-conjugating enzyme E2 D2 [K06689; EC 2.3.2.23]
* 122121068: ubiquitin-conjugating enzyme E2 D4-like [K06689; EC 2.3.2.23]
* Ube2d1 (122122326): ubiquitin-conjugating enzyme E2 D1 [K06689; EC 2.3.2.23]
* Ube2d3 (122127103): ubiquitin-conjugating enzyme E2 D3 [K06689; EC 2.3.2.23]
* Ube2d4 (122128052): ubiquitin-conjugating enzyme E2 D4 isoform X1 [K06689; EC 2.3.2.23]
* Ptpn11 (122098592): tyrosine-protein phosphatase non-receptor type 11 isoform X1 [K07293; EC 3.1.3.48]
* Tec (122106778): tyrosine-protein kinase Tec isoform X1 [K07364; EC 2.7.10.2]
* Kras (122098841): GTPase KRas isoform X1 [K07827]
* Nr2e1 (122096498): nuclear receptor subfamily 2 group E member 1 [K08545]
* Cyld (122119366): ubiquitin carboxyl-terminal hydrolase CYLD isoform X1 [K08601; EC 3.4.19.12]
* Tnik (122107233): TRAF2 and NCK-interacting protein kinase isoform X1 [K08840; EC 2.7.11.1]
* Frk (122099159): tyrosine-protein kinase FRK [K08892; EC 2.7.10.2]
* Mef2a (122123945): myocyte-specific enhancer factor 2A isoform X1 [K09260]
* Tbx2 (122120072): T-box transcription factor TBX2 [K10176]
* Rasa3 (122122890): ras GTPase-activating protein 3 isoform X1 [K12380]
* Duox2 (122114489): dual oxidase 2 [K13411; EC 1.6.3.1, 1.11.1.-]
* Duox1 (122114688): dual oxidase 1 [K13411; EC 1.6.3.1, 1.11.1.-]
* Bmpr1b (122127136): bone morphogenetic protein receptor type-1B [K13578; EC 2.7.11.30]
* Xpo1 (122117430): exportin-1 [K14290]
* Ywhaz (122102479): 14-3-3 protein zeta/delta [K16197]
* Ywhaq (122108775): 14-3-3 protein theta [K16197]
* Ywhab (122120195): 14-3-3 protein beta/alpha [K16197]
* Spry2 (122110138): protein sprouty homolog 2 [K17383]
* Cnksr2 (122099639): connector enhancer of kinase suppressor of ras 2 isoform X1 [K17536]
* Strn (122104549): striatin 1/3/4 [K17608]
* Strn3 (122106113): striatin 1/3/4 [K17608]
* Strn4 (122125746): striatin 1/3/4 [K17608]
* Ksr2 (122099025): kinase suppressor of Ras 2 [K18529; EC 2.7.11.1]
* Rreb1 (122114031): ras-responsive element-binding protein 1 isoform X1 [K20210]
* Prox1 (122109493): prospero homeobox protein 1 [K20211]
* Dusp10 (122109444): dual specificity protein phosphatase 10 [K20216; EC 3.1.3.16, 3.1.3.48]
* Ipo7 (122117857): importin-7 [K20223]
* Cic (122097378): protein capicua homolog isoform X1 [K20225]
* Dok2 (122096647): docking protein 2 isoform X1 [K20234]
* Samd10 (122101814): sterile alpha motif domain-containing protein 10/12 [K28209]
* Samd12 (122102421): sterile alpha motif domain-containing protein 10/12 [K28209]
